# Endocytosis - Malassezia globosa
KEGG pathway mgl04144
Organism: Malassezia globosa (Eukaryotes > Fungi > Basidiomycetes > Malasseziomycetes)
The steps and any description are KEGG's general ones. This genome's genes are matched to them by orthology.
Class: Cellular Processes > Transport and catabolism

## Interactions and regulation (reference wiring, genes placed by orthology)
Key: -> activation, -| inhibition, => induced expression, =| repressed expression, --- binding, -+- dissociation, ..> indirect effect, -/- lost interaction, ... state change.
MGL_0940 [VPS45] --- MGL_1307 [RBSN]
MGL_2861 [CHMP5] --- MGL_0322 [VPS4]
MGL_0322 [VPS4] --- MGL_2352 [VTA1]
MGL_0590 [CHMP7] --- MGL_4097 [CHMP4A_B]
MGL_4097 [CHMP4A_B] --- MGL_0184 [PDCD6IP]

## Genes
MGL_2045: hypothetical protein [K07941]
MGL_0138: hypothetical protein [K00889; EC 2.7.1.68]
MGL_0321: hypothetical protein [K01115; EC 3.1.4.4]
MGL_0469: hypothetical protein [K04646]
MGL_2970: hypothetical protein [K11824]
MGL_1323: hypothetical protein [K11826]
MGL_2400: hypothetical protein [K11827]
MGL_0020: hypothetical protein [K12562]
MGL_1135: hypothetical protein [K12471]
MGL_1524: hypothetical protein [K12471]
MGL_3707: hypothetical protein [K12472]
MGL_0607: hypothetical protein [K10591; EC 2.3.2.26]
MGL_0088: hypothetical protein [K23612]
MGL_1008: hypothetical protein [K17260]
MGL_4029: hypothetical protein [K18584]
MGL_2719: hypothetical protein [K05757]
MGL_0857: hypothetical protein [K05758]
MGL_2114: hypothetical protein [K05756]
MGL_2849: hypothetical protein [K05754]
MGL_0058: hypothetical protein [K03283]
MGL_2694: hypothetical protein [K10364]
MGL_1608: hypothetical protein [K18466]
MGL_3829: hypothetical protein [K18468]
MGL_0203: hypothetical protein [K17918]
MGL_3838: hypothetical protein [K11839; EC 3.4.19.12]
MGL_4133: hypothetical protein [K11866; EC 3.4.19.12]
MGL_3483: hypothetical protein [K04705]
MGL_3932: hypothetical protein [K12183]
MGL_1868: hypothetical protein [K12184]
MGL_0768: hypothetical protein [K12188]
MGL_0481: hypothetical protein [K12189]
MGL_3025: hypothetical protein [K12195]
MGL_4097: hypothetical protein [K12194]
MGL_0306: hypothetical protein [K12193]
MGL_3978: hypothetical protein [K12191]
MGL_0590: hypothetical protein [K15053]
MGL_0322: hypothetical protein [K12196]
MGL_2352: hypothetical protein [K12199]
MGL_2861: hypothetical protein [K12198]
MGL_0184: hypothetical protein [K12200]
MGL_3668: hypothetical protein [K17917]
MGL_3754: hypothetical protein [K04513]
MGL_1001: hypothetical protein [K07888]
MGL_1307: hypothetical protein [K12481]
MGL_0940: hypothetical protein [K12479]
MGL_0470: hypothetical protein [K17919]
MGL_0471: hypothetical protein [K17919]
MGL_0326: hypothetical protein [K07904]
MGL_0548: hypothetical protein [K04393]
MGL_1708: hypothetical protein [K12486]
MGL_1167: hypothetical protein [K12493]
MGL_3032: hypothetical protein [K18442]
MGL_2279: hypothetical protein [K18443]
MGL_2678: hypothetical protein [K07937]
